EMBL GEMs Lactobacillus malefermentans DSM 5705 KCTC 3548: Glycolysis / Gluconeogenesis
Organism: Lactobacillus malefermentans DSM 5705 KCTC 3548
16 reactions and 21 genes.
The model file names no subsystems; reactions are grouped by the subsystem or pathway that their identifiers have in BiGG, VMH, KEGG or MetaCyc, so a group may be only a fragment of its pathway.

- Ethanol + Nicotinamide adenine dinucleotide phosphate ⇌ Acetaldehyde + H+ + Nicotinamide adenine dinucleotide phosphate - reduced in the cytosol. Alcohol dehydrogenase (ethanol, NADP) (EC 1.1.1.1, 1.1.1.184, 1.1.1.2), encoded by WP_010619511.1 or WP_010619520.1.
- D-Glycerate 2-phosphate ⇌ H2O + Phosphoenolpyruvate in the cytosol. Enolase (EC 4.2.1.11), encoded by WP_010620185.1 or WP_010620582.1.
- ADP + H+ + Phosphoenolpyruvate → ATP + Pyruvate in the cytosol. Pyruvate kinase (EC 2.7.1.40), encoded by WP_010619764.1.
- L-Lactate + Nicotinamide adenine dinucleotide ⇌ H+ + Nicotinamide adenine dinucleotide - reduced + Pyruvate in the cytosol. L-lactate dehydrogenase (EC 1.1.1.27), encoded by WP_010620315.1 or WP_010620755.1.
- Coenzyme A + Nicotinamide adenine dinucleotide + Pyruvate → Acetyl-CoA + CO2 + Nicotinamide adenine dinucleotide - reduced in the cytosol. Pyruvate dehydrogenase (EC 2.3.1.12), encoded by (WP_010620067.1 and WP_010620068.1 and WP_010620069.1) or (WP_010620067.1 and WP_010620068.1 and WP_010620069.1 and WP_010620070.1).
- Nicotinamide adenine dinucleotide + Dihydrolipolprotein → H+ + Nicotinamide adenine dinucleotide - reduced + Lipoylprotein in the cytosol. Glycine-cleavage complex (EC 1.8.1.4), encoded by WP_010620067.1.
- D-Glycerate 2-phosphate ⇌ 3-Phospho-D-glycerate in the cytosol. Phosphoglycerate mutase (EC 5.4.2.12), encoded by WP_010619120.1 or WP_010620100.1 or WP_010620219.1.
- 3-Phospho-D-glycerate + ATP ⇌ 3-Phospho-D-glyceroyl phosphate + ADP in the cytosol. Phosphoglycerate kinase (EC 2.7.2.3), encoded by WP_010620580.1.
- Glyceraldehyde 3-phosphate + Nicotinamide adenine dinucleotide + Phosphate ⇌ 3-Phospho-D-glyceroyl phosphate + H+ + Nicotinamide adenine dinucleotide - reduced in the cytosol. Glyceraldehyde-3-phosphate dehydrogenase (EC 1.2.1.59), encoded by WP_010620579.1.
- Dihydroxyacetone phosphate ⇌ Glyceraldehyde 3-phosphate in the cytosol. Triose-phosphate isomerase (EC 5.3.1.1), encoded by WP_010620580.1 or WP_010620581.1.
- D-Glucose 6-phosphate + H2O → D-Glucose + Phosphate in the cytosol. Glucose-6-phosphate phosphatase (EC 3.1.3.9), encoded by WP_033445190.1.
- ATP + D-Glucose → ADP + D-Glucose 6-phosphate + H+ in the cytosol. Hexokinase (D-glucose:ATP) (EC 2.7.1.2), encoded by WP_010619927.1.
- D-Glucose 6-phosphate ⇌ D-Fructose 6-phosphate in the cytosol. Glucose-6-phosphate isomerase (EC 5.3.1.9), encoded by WP_010620628.1.
- Glycogen + Phosphate → D-Glucose 1-phosphate in the cytosol. Glycogen phosphorylase, no gene assigned.
- ATP + D-Glucose 1-phosphate + H+ → ADPglucose + Diphosphate in the cytosol. Glucose-1-phosphate adenylyltransferase (EC 2.7.7.27), encoded by WP_010620568.1.
- ADPglucose → ADP + Glycogen + H+ in the cytosol. Glycogen synthase (ADPGlc) (EC 2.4.1.21), no gene assigned.